A KEGG organism pathway
Organism: Gossypium arboreum (tree cotton) (Eukaryotes > Plants > Eudicots > Mallow family)
The steps and any description are KEGG's general ones. This genome's genes are matched to them by orthology.

## Reaction sequence 1
1) L-Aspartate => Iminoaspartate. L-Aspartate + Oxygen <=> Iminoaspartate + Hydrogen peroxide (R00481, EC 1.4.3.16). Catalysed by L-aspartate oxidase: 108466198.
2) Iminoaspartate => Quinolinate. Quinolinate + 2 H2O + Orthophosphate <=> Iminoaspartate + Glycerone phosphate (R04292, EC 2.5.1.72). Catalysed by quinolinate synthase: 108457972.
3) Quinolinate => Nicotinate D-ribonucleotide. Nicotinate D-ribonucleotide + Diphosphate + CO2 <=> Quinolinate + 5-Phospho-alpha-D-ribose 1-diphosphate (R03348, EC 2.4.2.19). Catalysed by nicotinate-nucleotide pyrophosphorylase (carboxylating): 108461166.
4) Nicotinate D-ribonucleotide <=> Deamino-NAD+. ATP + Nicotinate D-ribonucleotide <=> Diphosphate + Deamino-NAD+ (R03005, EC 2.7.7.1, 2.7.7.18). Catalysed by nicotinamide mononucleotide adenylyltransferase: 108469009.
5) Deamino-NAD+ => NAD+. ATP + Deamino-NAD+ + L-Glutamine + H2O <=> AMP + Diphosphate + NAD+ + L-Glutamate (R00257, EC 6.3.5.1). Catalysed by NAD+ synthase (glutamine-hydrolysing): 108467478.

## Further reactions
- Nicotinate D-ribonucleotide <=> Nicotinate. Nicotinate D-ribonucleotide + Diphosphate + ADP + Orthophosphate <=> Nicotinate + 5-Phospho-alpha-D-ribose 1-diphosphate + ATP + H2O + H+ (R01724, EC 6.3.4.21). Catalysed by nicotinate phosphoribosyltransferase: 108464402, 108477224.
- Nicotinate D-ribonucleotide => Nicotinate D-ribonucleoside. Nicotinate D-ribonucleotide + H2O <=> Nicotinate D-ribonucleoside + Orthophosphate (R03346, EC 3.1.3.5, 3.1.3.-). Catalysed by 5'/3'-nucleotidase: 108455654, 108457005, 108459465, 108474199, 108485433; pyrimidine and pyridine-specific 5'-nucleotidase: 108459378.
- Nicotinate D-ribonucleoside => Nicotinate. Nicotinate D-ribonucleoside + H2O <=> Nicotinate + D-Ribose (R10046, EC 3.2.2.3). Catalysed by uridine nucleosidase: 108454717, 108457937, 108458341.
- Deamino-NAD+ => Nicotinate D-ribonucleotide. Deamino-NAD+ + H2O <=> AMP + Nicotinate D-ribonucleotide (R03004, EC 3.6.1.22, 3.6.1.9). Catalysed by ectonucleotide pyrophosphatase/phosphodiesterase family member 1/3: 108486687, 108486746; NAD+ diphosphatase: 108461176, 108467466; ADP-ribose/NAD+ diphosphatase: 108460564, 108462862, 108470649, 108482065, 108483822, 108486131.
- NAD+ => Nicotinamide D-ribonucleotide. NAD+ + H2O <=> AMP + Nicotinamide D-ribonucleotide (R00103, EC 3.6.1.22, 3.6.1.9). Catalysed by ectonucleotide pyrophosphatase/phosphodiesterase family member 1/3: 108486687, 108486746; NAD+ diphosphatase: 108461176, 108467466; ADP-ribose/NAD+ diphosphatase: 108460564, 108462862, 108470649, 108482065, 108483822, 108486131.
- Nicotinamide D-ribonucleotide <=> NAD+. ATP + Nicotinamide D-ribonucleotide <=> Diphosphate + NAD+ (R00137, EC 2.7.7.1, 2.7.7.18). Catalysed by nicotinamide mononucleotide adenylyltransferase: 108469009.
- NAD+ => NADP+. ATP + NAD+ <=> ADP + NADP+ (R00104, EC 2.7.1.23). Catalysed by NAD+ kinase: 108456778, 108466967, 108473838, 108480414, 108482101.
- NAD+ => Nicotinamide. NAD+ + Histone N6-acetyl-L-lysine + H2O <=> Nicotinamide + Histone-L-lysine + O-Acetyl-ADP-ribose + H+ (R10633, EC 2.3.1.286). Catalysed by NAD-dependent protein deacetylase/lipoamidase sirtuin 4: 108458099; NAD-dependent protein deacetylase sirtuin 6: 108464279.
- NAD+ => Nicotinamide. NAD+ + Protein N6-acetyl-L-lysine + H2O <=> Nicotinamide + Protein lysine + O-Acetyl-ADP-ribose + H+ (R10634, EC 2.3.1.286). Catalysed by NAD-dependent protein deacetylase/lipoamidase sirtuin 4: 108458099; NAD-dependent protein deacetylase sirtuin 6: 108464279.
- Nicotinamide D-ribonucleotide => Nicotinamide-beta-riboside. Nicotinamide D-ribonucleotide + H2O <=> Nicotinamide-beta-riboside + Orthophosphate (R02323, EC 3.1.3.5, 3.1.3.-). Catalysed by 5'/3'-nucleotidase: 108455654, 108457005, 108459465, 108474199, 108485433; pyrimidine and pyridine-specific 5'-nucleotidase: 108459378.
- Nicotinamide-beta-riboside => Nicotinamide. Nicotinamide-beta-riboside + H2O <=> Nicotinamide + D-Ribose (R01273, EC 3.2.2.3). Catalysed by uridine nucleosidase: 108454717, 108457937, 108458341.

This pathway is Nicotinate and nicotinamide metabolism - Gossypium arboreum (tree cotton).
KEGG pathway gab00760
Class: Metabolism > Metabolism of cofactors and vitamins

## Modules complete in this genome
- NAD biosynthesis, aspartate => quinolinate => NAD (M00115)
